Pathway: C5-Branched dibasic acid metabolism - Halorussus gelatinilyticus
KEGG pathway haxz00660
Organism: Halorussus gelatinilyticus (Prokaryotes > Archaea > Methanobacteriota > Halorussus)
Projected from a reference pathway through KEGG orthologs, so not all of it need apply to this organism.
Class: Metabolism > Carbohydrate metabolism

Isoleucine biosynthesis, pyruvate => 2-oxobutanoate (module M00535, complete in this genome):
Step 1: Pyruvate => (R)-2-Methylmalate. Acetyl-CoA + Pyruvate + H2O <=> (R)-2-Methylmalate + CoA (R07399, EC 2.3.3.21). Catalysed by (R)-citramalate synthase: M0R88_10740.
Step 2: (R)-2-Methylmalate <=> 2-Methylmaleate. (R)-2-Methylmalate <=> 2-Methylmaleate + H2O (R03896, EC 4.2.1.35). Catalysed by 3-isopropylmalate/(R)-2-methylmalate dehydratase large subunit: leuC (M0R88_17255); 3-isopropylmalate/(R)-2-methylmalate dehydratase small subunit: leuD (M0R88_17250).
Step 3: 2-Methylmaleate <=> D-erythro-3-Methylmalate. 2-Methylmaleate + H2O <=> D-erythro-3-Methylmalate (R03898, EC 4.2.1.35). Catalysed by 3-isopropylmalate/(R)-2-methylmalate dehydratase large subunit: leuC; 3-isopropylmalate/(R)-2-methylmalate dehydratase small subunit: leuD.
Step 4: D-erythro-3-Methylmalate <=> 2-Oxobutanoate. 2-Oxobutanoate + CO2 + NADH + H+ <=> D-erythro-3-Methylmalate + NAD+ (R00994, EC 1.1.1.85). Catalysed by 3-isopropylmalate dehydrogenase: M0R88_17245.

Further reactions:
* Pyruvate => (S)-2-Acetolactate. (S)-2-Acetolactate + CO2 <=> 2 Pyruvate (R00226, EC 2.2.1.6). Catalysed by acetolactate synthase I/II/III large subunit: ilvB (M0R88_17275); acetolactate synthase I/III small subunit: ilvN (M0R88_17270).
* Itaconate <=> Itaconyl-CoA. ATP + Itaconate + CoA <=> ADP + Orthophosphate + Itaconyl-CoA (R02404, EC 6.2.1.5). Catalysed by succinyl-CoA synthetase alpha subunit: sucD (M0R88_00980); succinyl-CoA synthetase beta subunit: sucC (M0R88_00975).

Modules complete in this genome:
* Isoleucine biosynthesis, pyruvate => 2-oxobutanoate (M00535)
